Pathway: Pentose phosphate pathway - Novosphingobium pentaromativorans
KEGG pathway npn00030
Organism: Novosphingobium pentaromativorans (Prokaryotes > Bacteria > Alphaproteobacteria > Novosphingobium)
Genes are placed on KEGG's reference pathway by orthology. The organism may not use every step.
Class: Metabolism > Carbohydrate metabolism

The pentose phosphate pathway is a process of glucose turnover that produces NADPH as reducing equivalents and pentoses as essential parts of nucleotides. There are two different phases in the pathway. One is irreversible oxidative phase in which glucose-6P is converted to ribulose-5P by oxidative decarboxylation, and NADPH is generated. The other is reversible non-oxidative phase in which phosphorylated sugars are interconverted to generate xylulose-5P, ribulose-5P, and ribose-5P. Phosphoribosyl pyrophosphate (PRPP) formed from ribose-5P is an activated compound used in the biosynthesis of histidine and purine/pyrimidine nucleotides. This pathway map also shows the Entner-Doudoroff pathway where 6-P-gluconate is dehydrated and then cleaved into pyruvate and glyceraldehyde-3P.

Entner-Doudoroff pathway, glucose-6P => glyceraldehyde-3P + pyruvate (module M00008, complete in this genome):
Step 1: beta-D-Glucose 6-phosphate => D-Glucono-1,5-lactone 6-phosphate. beta-D-Glucose 6-phosphate + NADP+ <=> D-Glucono-1,5-lactone 6-phosphate + NADPH + H+ (R02736, EC 1.1.1.363, 1.1.1.49). Catalysed by glucose-6-phosphate 1-dehydrogenase: JI59_14110.
Step 2: D-Glucono-1,5-lactone 6-phosphate => 6-Phospho-D-gluconate. D-Glucono-1,5-lactone 6-phosphate + H2O <=> 6-Phospho-D-gluconate (R02035, EC 3.1.1.31). Catalysed by 6-phosphogluconolactonase: JI59_14755.
Step 3: 6-Phospho-D-gluconate => 2-Dehydro-3-deoxy-6-phospho-D-gluconate. 6-Phospho-D-gluconate <=> 2-Dehydro-3-deoxy-6-phospho-D-gluconate + H2O (R02036, EC 4.2.1.12). Catalysed by phosphogluconate dehydratase: JI59_14105, JI59_04850.
Step 4: 2-Dehydro-3-deoxy-6-phospho-D-gluconate <=> D-Glyceraldehyde 3-phosphate + Pyruvate (R05605, EC 4.1.2.14). Catalysed by 2-dehydro-3-deoxyphosphogluconate aldolase / (4S)-4-hydroxy-2-oxoglutarate aldolase: JI59_14095.

Pentose phosphate pathway (Pentose phosphate cycle) (module M00004, partly present):
Step 1: beta-D-Glucose 6-phosphate => D-Glucono-1,5-lactone 6-phosphate. Reaction R02736 (JI59_14110), as in step 1 of module M00008. Alternatively: beta-D-Glucose 6-phosphate + NAD+ <=> D-Glucono-1,5-lactone 6-phosphate + NADH + H+ (R10907, EC 1.1.1.363). Catalysed by glucose-6-phosphate 1-dehydrogenase: JI59_14110.
Step 2: D-Glucono-1,5-lactone 6-phosphate => 6-Phospho-D-gluconate. Reaction R02035 (JI59_14755), as in step 2 of module M00008.
Step 3: 6-Phospho-D-gluconate => D-Ribulose 5-phosphate. Reaction R01528 or R10221. No gene is listed for this step.
Step 4: D-Ribulose 5-phosphate <=> D-Xylulose 5-phosphate (R01529, EC 5.1.3.1). Catalysed by ribulose-phosphate 3-epimerase: JI59_11010.
Step 5: From the product of step 3: D-Ribulose 5-phosphate <=> D-Ribose 5-phosphate. D-Ribose 5-phosphate <=> D-Ribulose 5-phosphate (R01056, EC 5.3.1.6). Catalysed by ribose 5-phosphate isomerase B: JI59_00625.
Step 6: D-Ribose 5-phosphate + D-Xylulose 5-phosphate <=> Sedoheptulose 7-phosphate + D-Glyceraldehyde 3-phosphate. Reaction R01641. No gene is listed for this step.
Step 7: Sedoheptulose 7-phosphate + D-Glyceraldehyde 3-phosphate <=> D-Erythrose 4-phosphate + D-Fructose 6-phosphate (R08575, EC 2.2.1.2). Catalysed by transaldolase: JI59_02700.
Step 8: D-Erythrose 4-phosphate + D-Xylulose 5-phosphate <=> D-Fructose 6-phosphate + D-Glyceraldehyde 3-phosphate. Reaction R01067. No gene is listed for this step.
Step 9: D-Fructose 6-phosphate <=> alpha-D-Glucose 6-phosphate. alpha-D-Glucose 6-phosphate <=> D-Fructose 6-phosphate (R13199, EC 5.3.1.9). Catalysed by glucose-6-phosphate isomerase: JI59_01670.
Step 10: alpha-D-Glucose 6-phosphate <=> beta-D-Glucose 6-phosphate (R02739, EC 5.3.1.9). Catalysed by glucose-6-phosphate isomerase: JI59_01670.

Further reactions:
  D-Fructose 6-phosphate => D-Fructose 1,6-bisphosphate. ATP + D-Fructose 6-phosphate <=> ADP + D-Fructose 1,6-bisphosphate (R00756, EC 2.7.1.11). Catalysed by 6-phosphofructokinase 2: JI59_15960, JI59_23435, JI59_04900.
  D-Fructose 1,6-bisphosphate <=> D-Glyceraldehyde 3-phosphate. D-Fructose 1,6-bisphosphate <=> Glycerone phosphate + D-Glyceraldehyde 3-phosphate (R01068, EC 4.1.2.13). Catalysed by fructose-bisphosphate aldolase, class I: JI59_02185.
  D-Ribose 5-phosphate <=> 5-Phospho-alpha-D-ribose 1-diphosphate. ATP + D-Ribose 5-phosphate <=> AMP + 5-Phospho-alpha-D-ribose 1-diphosphate (R01049, EC 2.7.6.1). Catalysed by ribose-phosphate pyrophosphokinase: JI59_20135, JI59_04990, JI59_10455, JI59_23525.
  D-Fructose 1,6-bisphosphate => D-Fructose 6-phosphate. D-Fructose 1,6-bisphosphate + H2O <=> D-Fructose 6-phosphate + Orthophosphate (R00762, EC 3.1.3.11). Catalysed by fructose-1,6-bisphosphatase I: JI59_22170; fructose-1,6-bisphosphatase II / sedoheptulose-1,7-bisphosphatase: glpX (JI59_10460).
  alpha-D-Glucose 6-phosphate <=> beta-D-Fructose 6-phosphate (R02740, EC 5.3.1.9). Catalysed by glucose-6-phosphate isomerase: JI59_01670.
  D-Glucono-1,5-lactone => D-Gluconic acid. D-Glucono-1,5-lactone + H2O <=> D-Gluconic acid (R01519, EC 3.1.1.17). Catalysed by gluconolactonase: JI59_08660, JI59_17395.
  D-Ribose <=> D-Ribose 5-phosphate. ATP + D-Ribose <=> ADP + D-Ribose 5-phosphate (R01051, EC 2.7.1.15). Catalysed by ribokinase: JI59_06560.
  alpha-D-Ribose 1-phosphate <=> D-Ribose 5-phosphate (R01057, EC 5.4.2.2). Catalysed by phosphoglucomutase: JI59_01490, JI59_04845.
  beta-D-Glucose <=> D-Glucono-1,5-lactone. beta-D-Glucose + NAD+ <=> D-Glucono-1,5-lactone + NADH + H+ (R01520, EC 1.1.1.47). Catalysed by glucose 1-dehydrogenase: JI59_09100.
  beta-D-Glucose <=> D-Glucono-1,5-lactone. beta-D-Glucose + NADP+ <=> D-Glucono-1,5-lactone + NADPH + H+ (R01521, EC 1.1.1.47). Catalysed by glucose 1-dehydrogenase: JI59_09100.
  Deoxyribose <=> 2-Deoxy-D-ribose 5-phosphate. 2-Deoxy-D-ribose 5-phosphate + ADP <=> Deoxyribose + ATP (R02750, EC 2.7.1.15). Catalysed by ribokinase: JI59_06560.

Modules complete in this genome:
  PRPP biosynthesis, ribose-5P => PRPP (M00005)
  Entner-Doudoroff pathway, glucose-6P => glyceraldehyde-3P + pyruvate (M00008)
